Pathway: Taurine and hypotaurine metabolism - Staphylococcus succinus
KEGG pathway ssuc00430
Organism: Staphylococcus succinus (Prokaryotes > Bacteria > Bacilli > Staphylococcus)
Derived from the reference map by orthology, which does not show that the pathway is active here.
Only part of this genome's gene assignments is listed here.
Class: Metabolism > Metabolism of other amino acids

[Reactions]
* Acetyl-CoA <=> Acetyl phosphate. Acetyl-CoA + Orthophosphate <=> CoA + Acetyl phosphate (R00230, EC 2.3.1.8). Catalysed by phosphate acetyltransferase: pta (ACSSAF_11245).
* L-Alanine <=> Pyruvate. L-Alanine + NAD+ + H2O <=> Pyruvate + Ammonia + NADH + H+ (R00396, EC 1.4.1.1). Catalysed by alanine dehydrogenase: ald (ACSSAF_05610).

[Modules complete in this genome]
* Phosphate acetyltransferase-acetate kinase pathway, acetyl-CoA => acetate (M00579)
